Type II secretion/Type IV pili in Thermosulfidibacter takaii ABI70S6

Genome GCF_001547735.1 (Aquificota); 18 of 27 orthologous groups present.

- FimT, Type IV pilus assembly protein FimT or FimU (COG4970): AXH83_RS09845 (WP_068550063.1, 155 aa)
- GspC, Type II secretion system/type IV pili GspC/PulC/PilP protein, contains PDZ domain (COG3031): AXH83_RS08600 (WP_068550581.1, 275 aa)
- GspD, Type II/type III secretion systems/type IV pilus secretin GspD/PulD/PilQ/YscC/InvG/EscC/HrcC,GspD/ SctC family (COG1450): AXH83_RS01900 (WP_144436853.1, 504 aa), AXH83_RS08595 (WP_068550580.1, 586 aa)
- GspE, Type II secretion system/type IV pilus assembly ATPase GspE/PulE/PilB (COG2804): AXH83_RS01915 (WP_068549104.1, 549 aa), AXH83_RS05565 (WP_068549859.1, 573 aa), AXH83_RS08590 (WP_068550578.1, 487 aa)
- GspF, Type II secretion system/type IV pilus membrane platform protein GspF/PulF/PilC (COG1459): AXH83_RS01920 (WP_231963420.1, 406 aa), AXH83_RS02830 (WP_068549271.1, 403 aa), AXH83_RS08585 (WP_068550577.1, 402 aa)
- GspL, Type II secretion system/type IV pilus alignment protein GspL/PulL/PilM (COG4972): AXH83_RS02605 (WP_068549231.1, 347 aa), AXH83_RS08150 (WP_068550413.1, 350 aa)
- GspM, Type II secretion system/type IV pilus alignment protein GspM/PulM/PilN (COG3166): AXH83_RS00725 (WP_158508708.1, 183 aa)
- GspO, Type II secretion system/type IV prepilin peptidase GspO/PulO/PilD (COG1989): AXH83_RS01620 (WP_068549040.1, 253 aa)
- GspO, Type II secretion system/type IV prepilin peptidase GspO/PulO/PilD (COG2165): AXH83_RS05720 (WP_068549887.1, 201 aa), AXH83_RS07320 (WP_269450436.1, 154 aa), AXH83_RS07325 (WP_068550167.1, 138 aa)
- ComE, Type II secretion system/DNA uptake membrane channel ComE/HofQ (COG4796): AXH83_RS00740 (WP_068548728.1, 650 aa)
- PulJ, Type II secretion system protein PulJ/XcpW (COG4795): AXH83_RS07335 (WP_068550169.1, 182 aa)
- PilO, Type II secretion system/type IV pilus alignment protein PilO (COG3167): AXH83_RS00730 (WP_068548724.1, 192 aa)
- PilE, Type IV pilus minor pilin/pseudopilin PilE (COG4968): AXH83_RS09925 (WP_068550067.1, 168 aa)
- PilF, Type IV pilus assembly pilotin PilF, contains TPR repeats (COG3063): AXH83_RS02850 (WP_158508730.1, 213 aa), AXH83_RS02895 (WP_068549284.1, 398 aa), AXH83_RS07905 (WP_068550325.1, 541 aa)
- PilJ, PilJ domain of type IV pilus chemoreceptor PilJ (COG6004): AXH83_RS04075 (WP_068549581.1, 125 aa)
- PilT, Type IV pilus retraction ATPase PilT/PilU (COG2805): AXH83_RS05560 (WP_068549858.1, 367 aa), AXH83_RS08105 (WP_068550398.1, 371 aa)
- PilW, Type IV pilus minor pilin/pseudopilin PilW (COG4966): AXH83_RS06725 (WP_068550065.1, 375 aa)
- PilY1, Type IV pilus tip-associated adhesin PilY1 (COG3419): AXH83_RS06710 (WP_144436893.1, 1202 aa)
Not found in this genome: EpsS (COG6003), GspN (COG6001), GspS (COG6002), FimV (COG3170), PilA (COG4969), PilV (COG4967), PilX (COG4726), PilX2 (COG6006), PilY2 (COG6005)
